Clusters of the STRING functional association network
Organism: Populus trichocarpa

Mixed, incl. Mediator of RNA polymerase II transcription subunit 15a/b/c-like, and PH domain containing protein Boi1/Boi2-like: POPTR_T041500, A0A2K1X296, A0A2K1X5H1, A0A2K1Y4A9, A0A2K1Y503, A0A2K1YNW6, A0A2K1Z437, A0A2K1ZGF8, A0A2K1ZH69, A0A2K1ZMV9, A0A2K1ZTS5, A0A2K2AEL9, A0A2K2AFZ0, A0A2K2AJP7, A0A2K2AZW9, A0A2K2B0L4, A0A2K2B0P5, A0A2K2BAZ1, A0A2K2BB14, A0A2K2BE19, A0A2K2BFC4, A0A2K2BQ41, A0A2K2BZ49, A0A2K2C173, A0A2K2C441, A0A2K2C9W2, A0A2K2CC12, A0A3N7EG71, A0A3N7EUM9, A0A3N7EVY5, A0A3N7FR89, A0A3N7G611, A0A3N7H967, A0A3N7HDJ3, B9GTW9_POPTR, B9I091_POPTR, B9IB59_POPTR, U5FZ32_POPTR, U5GFC6_POPTR, U5GLH7_POPTR, U5GWX2_POPTR
Mixed, incl. KIX domain, and GTPase activation: POPTR_T041500, A0A2K1X296, A0A2K1Z437, A0A2K1ZGF8, A0A2K1ZH69, A0A2K1ZMV9, A0A2K1ZTS5, A0A2K2AEL9, A0A2K2AFZ0, A0A2K2AZW9, A0A2K2B0L4, A0A2K2B0P5, A0A2K2BAZ1, A0A2K2BZ49, A0A2K2C173, A0A2K2C441, A0A3N7EG71, A0A3N7EUM9, A0A3N7EVY5, A0A3N7G611, A0A3N7H967, A0A3N7HDJ3, U5FZ32_POPTR, U5GFC6_POPTR, U5GLH7_POPTR, U5GWX2_POPTR
Mixed, incl. GBF-interacting protein 1, N-terminal, and Protein of unknown function DUF936, plant: A0A2K1X296, A0A2K1ZH69, A0A2K1ZTS5, A0A2K2AEL9, A0A2K2B0L4, A0A2K2BAZ1, A0A2K2BZ49, A0A3N7EUM9, A0A3N7EVY5, A0A3N7G611, A0A3N7HDJ3, U5FZ32_POPTR, U5GLH7_POPTR
Mixed, incl. Hs1pro-1 N-terminus, and Calcium sensing receptor, plant: A0A2K2BZ49, A0A3N7EUM9, A0A3N7EVY5, A0A3N7HDJ3, U5FZ32_POPTR
Mixed, incl. NusB family, and Myosin II binding: A0A2K1X296, A0A2K2AEL9, A0A2K2B0L4, A0A2K2BAZ1, A0A3N7G611
Mixed, incl. GTPase activation, and KIX domain: A0A2K1Z437, A0A2K1ZGF8, A0A2K1ZMV9, A0A2K2AZW9, A0A2K2B0P5, A0A2K2C173, U5GFC6_POPTR, U5GWX2_POPTR
Mixed, incl. PH domain containing protein Boi1/Boi2-like, and Bridge-like lipid transfer protein family member 3A/B: A0A2K1X5H1, A0A2K1Y4A9, A0A2K1Y503, A0A2K1YNW6, A0A2K2AJP7, A0A2K2BB14, A0A2K2BE19, A0A2K2BFC4, A0A2K2BQ41, A0A2K2C9W2, A0A2K2CC12, A0A3N7FR89, B9GTW9_POPTR, B9I091_POPTR, B9IB59_POPTR
Mixed, incl. Arginine/serine-rich protein PNISR, and PH domain containing protein Boi1/Boi2-like: A0A2K1Y4A9, A0A2K1Y503, A0A2K1YNW6, A0A2K2BE19, A0A2K2CC12, A0A3N7FR89
Mixed, incl. Response to cytokine, and PH domain containing protein Boi1/Boi2-like: A0A2K1X5H1, A0A2K2AJP7, A0A2K2BB14, A0A2K2BQ41, B9GTW9_POPTR, B9IB59_POPTR
Mixed, incl. Arginine/serine-rich protein PNISR, and miRNA binding: A0A2K2AZY7, A0A2K2B0W5, A0A2K2BUR5, A0A3N7FFR1, A0A3N7FGU7, B9H146_POPTR
Mixed, incl. YbeD-like domain superfamily, and Peroxisome biogenesis protein 22: A0A2K1XLI6, A0A2K2BSY3, A9P7Z4_POPTR, B9GZQ1_POPTR, U5GI56_POPTR, U5GWD2_POPTR
Mixed, incl. Protein NPG1-like, and Hyccin: A0A2K1XZ36, A0A2K1YQ44, A0A2K1ZX38, A0A2K2B098, A0A2K2BDZ1, A0A2K2BPW4, A0A2K2C159, A0A3N7EU60, A0A3N7FB09, A0A3N7G0N9, A0A3N7G4X0, B9GNP5_POPTR, B9GRX4_POPTR, B9GSB1_POPTR, B9HK45_POPTR, B9HKS6_POPTR, B9HQE4_POPTR, B9I3I9_POPTR, B9IBR3_POPTR
Protein NPG1-like, and Hyccin: A0A2K1XZ36, A0A2K1YQ44, A0A2K2B098, A0A2K2BDZ1, A0A2K2C159, A0A3N7EU60, A0A3N7FB09, A0A3N7G4X0, B9GNP5_POPTR, B9GRX4_POPTR, B9HKS6_POPTR, B9HQE4_POPTR, B9IBR3_POPTR
Protein NPG1-like, and Hyccin: A0A2K1XZ36, A0A2K1YQ44, A0A2K2B098, A0A2K2BDZ1, A0A2K2C159, A0A3N7G4X0, B9GNP5_POPTR
Mixed, incl. Ribosome localization, and PA2G4 family: A0A2K1X7L8, A0A2K1XEI3, A0A2K1Z136, A0A2K1Z1A7, A0A2K1Z839, EIF6, A0A2K1ZJC9, A0A2K2B7W2, A0A2K2C413, POPTR_T105250, A0A3N7FKX6, A0A3N7FMX2, A9P9T1_POPTR, A9PF64_POPTR, B9GF11_POPTR, B9GTN9_POPTR, B9H7M9_POPTR, B9HCN9_POPTR, EIF6-4, B9HHW6_POPTR, B9HHX3_POPTR, B9HNS3_POPTR, B9IFR4_POPTR
Mixed, incl. PA2G4 family, and SBDS protein, C-terminal domain: A0A2K1X7L8, A0A2K1XEI3, A0A2K1Z136, A0A2K1Z1A7, A0A2K1Z839, EIF6, A0A2K2C413, POPTR_T105250, A0A3N7FMX2, A9P9T1_POPTR, A9PF64_POPTR, B9GF11_POPTR, B9GTN9_POPTR, B9H7M9_POPTR, EIF6-4, B9HHX3_POPTR
Protein-L-isoaspartate(D-aspartate) O-methyltransferase, and Coenzyme F420 binding: A0A2K2BPW4, A0A3N7G0N9, B9GSB1_POPTR, B9HK45_POPTR, B9I3I9_POPTR
Mostly uncharacterized, incl. Hobbit, and DDT domain: A0A2K1WP09, A0A2K1WRK1, A0A2K1X5X7, A0A2K1XQH3, A0A2K1XQI9, A0A2K1XX75, A0A2K1Y1H1, A0A2K1YHN6, A0A2K1YHT4, A0A2K1ZKI3, A0A2K1ZRE7, A0A2K1ZRF2, A0A2K1ZYR7, A0A2K2A416, A0A2K2A731, A0A2K2A8Q0, A0A2K2ADB3, A0A2K2ADB9, A0A2K2AH40, A0A2K2AH54, A0A2K2AHZ0, A0A2K2AKD0, A0A2K2AUS0, A0A2K2AXS6, A0A2K2B417, A0A2K2B7Y8, A0A2K2BDI8, A0A2K2BFT4, A0A2K2BK58, A0A2K2BMG8, A0A2K2BP65, A0A2K2BRK2, A0A2K2BUH0, A0A2K2C922, A0A2K2C978, A0A2K2CDN2, A0A3N7EE63, A0A3N7EPY2, A0A3N7EZ17, A0A3N7EZ18, A0A3N7FEY8, A0A3N7FJA1, A0A3N7FQT1, A0A3N7FUW0, A0A3N7FX89, A0A3N7GD94, A0A3N7GF54, A0A3N7HVW6, A9PDC3_POPTR, B9HMC0_POPTR, B9HP12_POPTR, B9HPM3_POPTR, B9HPT4_POPTR, B9I656_POPTR, B9N7N0_POPTR, U5GHI2_POPTR, U7E052_POPTR
Mostly uncharacterized, incl. Hobbit, and Cortical microtubule: A0A2K1WP09, A0A2K1WRK1, A0A2K1X5X7, A0A2K1XQH3, A0A2K1XQI9, A0A2K1XX75, A0A2K1Y1H1, A0A2K1YHN6, A0A2K1ZKI3, A0A2K1ZRE7, A0A2K1ZRF2, A0A2K1ZYR7, A0A2K2ADB3, A0A2K2ADB9, A0A2K2AH40, A0A2K2AH54, A0A2K2AHZ0, A0A2K2AKD0, A0A2K2AUS0, A0A2K2AXS6, A0A2K2B7Y8, A0A2K2BDI8, A0A2K2BFT4, A0A2K2BK58, A0A2K2BMG8, A0A2K2BRK2, A0A2K2BUH0, A0A2K2C922, A0A2K2C978, A0A3N7EE63, A0A3N7EPY2, A0A3N7EZ17, A0A3N7EZ18, A0A3N7FEY8, A0A3N7FJA1, A0A3N7FUW0, A0A3N7GD94, A0A3N7HVW6, A9PDC3_POPTR, B9HP12_POPTR, B9HPM3_POPTR, B9HPT4_POPTR, B9I656_POPTR, B9N7N0_POPTR, U5GHI2_POPTR, U7E052_POPTR
SBDS protein, C-terminal domain, and Translation initiation factor 6: A0A2K1X7L8, A0A2K1Z1A7, EIF6, B9GTN9_POPTR, B9H7M9_POPTR, EIF6-4
Mostly uncharacterized, incl. Hobbit, and Microtubule minus-end: A0A2K1WP09, A0A2K1WRK1, A0A2K1X5X7, A0A2K1XQH3, A0A2K1XQI9, A0A2K1XX75, A0A2K1Y1H1, A0A2K1YHN6, A0A2K1ZKI3, A0A2K1ZRF2, A0A2K1ZYR7, A0A2K2ADB9, A0A2K2AH40, A0A2K2AH54, A0A2K2AHZ0, A0A2K2AKD0, A0A2K2AUS0, A0A2K2B7Y8, A0A2K2BDI8, A0A2K2BFT4, A0A2K2BK58, A0A2K2BMG8, A0A2K2BRK2, A0A2K2BUH0, A0A2K2C922, A0A2K2C978, A0A3N7EE63, A0A3N7EPY2, A0A3N7EZ18, A0A3N7FEY8, A0A3N7FJA1, A0A3N7FUW0, A0A3N7GD94, A0A3N7HVW6, B9HP12_POPTR, B9I656_POPTR, B9N7N0_POPTR, U5GHI2_POPTR
Mostly uncharacterized, incl. Hobbit, and PH-BEACH domain: A0A2K1WP09, A0A2K1WRK1, A0A2K1X5X7, A0A2K1XQH3, A0A2K1XX75, A0A2K1Y1H1, A0A2K1YHN6, A0A2K1ZKI3, A0A2K1ZYR7, A0A2K2AH40, A0A2K2AH54, A0A2K2AHZ0, A0A2K2AKD0, A0A2K2AUS0, A0A2K2B7Y8, A0A2K2BDI8, A0A2K2BFT4, A0A2K2BK58, A0A2K2BMG8, A0A2K2BUH0, A0A2K2C922, A0A2K2C978, A0A3N7EE63, A0A3N7EPY2, A0A3N7EZ18, A0A3N7FEY8, A0A3N7FJA1, A0A3N7GD94, A0A3N7HVW6, B9HP12_POPTR, B9I656_POPTR, B9N7N0_POPTR, U5GHI2_POPTR
Mostly uncharacterized, incl. Hobbit, and PH-BEACH domain: A0A2K1WP09, A0A2K1WRK1, A0A2K1X5X7, A0A2K1XX75, A0A2K1Y1H1, A0A2K1YHN6, A0A2K1ZKI3, A0A2K1ZYR7, A0A2K2AH40, A0A2K2AH54, A0A2K2AHZ0, A0A2K2AKD0, A0A2K2AUS0, A0A2K2B7Y8, A0A2K2BDI8, A0A2K2BFT4, A0A2K2BMG8, A0A2K2BUH0, A0A2K2C922, A0A3N7EE63, A0A3N7EPY2, A0A3N7EZ18, A0A3N7FEY8, A0A3N7FJA1, A0A3N7GD94, B9HP12_POPTR, B9I656_POPTR, B9N7N0_POPTR
Mixed, incl. Hobbit, and PH-BEACH domain: A0A2K1WP09, A0A2K1WRK1, A0A2K1Y1H1, A0A2K1YHN6, A0A2K1ZYR7, A0A2K2AH40, A0A2K2AH54, A0A2K2AKD0, A0A2K2AUS0, A0A2K2B7Y8, A0A2K2BDI8, A0A2K2BUH0, A0A2K2C922, A0A3N7EPY2, A0A3N7FEY8
Hobbit, and PH-BEACH domain: A0A2K1WP09, A0A2K2AH40, A0A2K2AH54, A0A2K2B7Y8, A0A2K2BDI8
Mixed, incl. RNA pol II promoter Fmp27 protein domain, and Vacuolar-sorting-associated 13 protein C-terminal: A0A2K2AKD0, A0A2K2AUS0, A0A2K2BUH0, A0A2K2C922, A0A3N7EPY2, A0A3N7FEY8
Mixed, incl. GBF-interacting protein 1, and PTM/DIR17-like, Tudor domain: A0A2K1X5X7, A0A2K1XX75, A0A2K1ZKI3, A0A2K2AHZ0, A0A2K2BFT4, A0A2K2BMG8, A0A3N7EE63, A0A3N7EZ18, A0A3N7FJA1, A0A3N7GD94, B9HP12_POPTR, B9I656_POPTR, B9N7N0_POPTR
Mixed, incl. GBF-interacting protein 1, and PTM/DIR17-like, Tudor domain: A0A2K1X5X7, A0A2K1XX75, A0A2K1ZKI3, A0A2K2AHZ0, A0A3N7EE63, A0A3N7FJA1, B9I656_POPTR
Mixed, incl. Hpc2-related domain, and Beta-arabinofuranosyltransferase RAY1-like: A0A2K2BFT4, A0A2K2BMG8, A0A3N7EZ18, A0A3N7GD94, B9HP12_POPTR, B9N7N0_POPTR
Mixed, incl. Autophagy-related protein 16, and Domain of Unknown Function (DUF913): A0A2K1YHT4, A0A2K2A416, A0A2K2BP65, A0A3N7FQT1, A0A3N7GF54
Mixed, incl. Histone transcription regulator 3/CABIN1, and Neurobeachin/BDCP, DUF4704: A0A2K1WWH1, A0A2K1WY08, A0A2K1XNZ4, A0A2K1XRS1, A0A2K1YXM2, A0A2K1ZC71, A0A2K1ZFC1, A0A2K2BJ22, POPTR_T062701, A0A3N7I7Y0, A9PCJ0_POPTR, B9HE08_POPTR, B9I0L8_POPTR
Mixed, incl. Histone transcription regulator 3/CABIN1, and Neurobeachin/BDCP, DUF4704: A0A2K1WWH1, A0A2K1XNZ4, A0A2K1YXM2, A0A2K1ZC71, A0A2K2BJ22, B9HE08_POPTR
Mixed, incl. Spartin-like, and Memory: A0A2K2A7N4, A0A2K2AF66, A0A2K2B5H8, A0A2K2BXU3, A0A3N7EX29, A0A3N7G1T5, B9H186_POPTR, B9HR72_POPTR, B9IKP9_POPTR, B9N3M7_POPTR
Maspardin, and Spartin-like: A0A2K2AF66, A0A2K2B5H8, B9H186_POPTR, B9HR72_POPTR, B9N3M7_POPTR
Memory, and Centrosome: A0A2K2A7N4, A0A2K2BXU3, A0A3N7EX29, A0A3N7G1T5, B9IKP9_POPTR
Mixed, incl. NOG, C-terminal, and Sda1: A0A2K1Z136, A0A2K1Z839, A0A3N7FMX2, A9P9T1_POPTR, B9GF11_POPTR, B9HHX3_POPTR
Class I peroxisomal membrane protein import, and Protein import into peroxisome matrix: A0A2K1WN79, A0A2K1XH23, A0A2K1XHR6, A0A2K1XUX8, A0A2K1XUZ7, A0A2K1Y126, A0A2K1Y700, A0A2K1Y7Y0, A0A2K1Y7Y1, A0A2K1Y802, A0A2K1YLJ8, A0A2K1YM37, A0A2K1YRA4, A0A2K1YSU6, A0A2K1YWQ8, A0A2K1Z7C1, A0A2K1ZRM3, A0A2K1ZWM7, A0A2K2AHB9, A0A2K2AN86, A0A2K2BB31, A0A2K2BJ60, A0A2K2BLZ6, A0A2K2C5T4, A0A2K2CEL5, A0A3N7EQC8, A0A3N7FD14, A0A3N7FQZ8, A0A3N7FVA0, A0A3N7FW16, A0A3N7GVH2, A0A3N7HHN5, A9PC03_POPTR, A9PC81_POPTR, A9PET6_POPTR, B9GKY7_POPTR, B9GVE5_POPTR, B9GYB5_POPTR, B9H2H7_POPTR, B9H7I9_POPTR, B9HD18_POPTR, B9HJ54_POPTR, B9HMX4_POPTR, B9HSH1_POPTR, B9HYE2_POPTR, B9I2H0_POPTR, B9I7W4_POPTR, B9IC69_POPTR, B9IER8_POPTR, B9IHT1_POPTR, B9MUJ4_POPTR, B9MUP3_POPTR, B9MVD9_POPTR, B9MZU8_POPTR, U5FUE8_POPTR, U5GA48_POPTR, U7E1Z9_POPTR
Class I peroxisomal membrane protein import, and Peroxisome targeting sequence binding: A0A2K1WN79, A0A2K1XHR6, A0A2K1XUX8, A0A2K1XUZ7, A0A2K1Y126, A0A2K1Y700, A0A2K1Y7Y0, A0A2K1Y802, A0A2K1YLJ8, A0A2K1YM37, A0A2K1YRA4, A0A2K1YSU6, A0A2K1YWQ8, A0A2K1Z7C1, A0A2K1ZRM3, A0A2K1ZWM7, A0A2K2AHB9, A0A2K2BB31, A0A2K2BJ60, A0A2K2BLZ6, A0A2K2CEL5, A0A3N7EQC8, A0A3N7FD14, A0A3N7FQZ8, A0A3N7FVA0, A0A3N7FW16, A0A3N7GVH2, A0A3N7HHN5, A9PC03_POPTR, A9PC81_POPTR, A9PET6_POPTR, B9GKY7_POPTR, B9GVE5_POPTR, B9GYB5_POPTR, B9H2H7_POPTR, B9H7I9_POPTR, B9HD18_POPTR, B9HJ54_POPTR, B9HYE2_POPTR, B9I2H0_POPTR, B9I7W4_POPTR, B9IC69_POPTR, B9IER8_POPTR, B9IHT1_POPTR, B9MUJ4_POPTR, B9MUP3_POPTR, B9MVD9_POPTR, B9MZU8_POPTR, U5FUE8_POPTR, U5GA48_POPTR, U7E1Z9_POPTR
Peroxisome organization: A0A2K1WN79, A0A2K1XHR6, A0A2K1XUZ7, A0A2K1Y126, A0A2K1YLJ8, A0A2K1YRA4, A0A2K1YSU6, A0A2K1YWQ8, A0A2K1Z7C1, A0A2K1ZRM3, A0A2K1ZWM7, A0A2K2AHB9, A0A2K2BB31, A0A2K2BJ60, A0A2K2CEL5, A0A3N7EQC8, A0A3N7FD14, A0A3N7FQZ8, A0A3N7FVA0, A0A3N7GVH2, A0A3N7HHN5, A9PC03_POPTR, A9PC81_POPTR, A9PET6_POPTR, B9GKY7_POPTR, B9GVE5_POPTR, B9GYB5_POPTR, B9H2H7_POPTR, B9H7I9_POPTR, B9HD18_POPTR, B9HJ54_POPTR, B9HYE2_POPTR, B9I2H0_POPTR, B9I7W4_POPTR, B9IC69_POPTR, B9IER8_POPTR, B9IHT1_POPTR, B9MUJ4_POPTR, B9MUP3_POPTR, B9MVD9_POPTR, B9MZU8_POPTR
Peroxisome organization: A0A2K1WN79, A0A2K1XHR6, A0A2K1XUZ7, A0A2K1Y126, A0A2K1YLJ8, A0A2K1Z7C1, A0A2K1ZRM3, A0A2K1ZWM7, A0A2K2AHB9, A0A2K2BB31, A0A2K2BJ60, A0A2K2CEL5, A0A3N7EQC8, A0A3N7FD14, A0A3N7FQZ8, A0A3N7FVA0, A0A3N7GVH2, A0A3N7HHN5, A9PC03_POPTR, A9PC81_POPTR, A9PET6_POPTR, B9GKY7_POPTR, B9GVE5_POPTR, B9GYB5_POPTR, B9H2H7_POPTR, B9H7I9_POPTR, B9HD18_POPTR, B9HYE2_POPTR, B9I2H0_POPTR, B9IC69_POPTR, B9IER8_POPTR, B9IHT1_POPTR, B9MUJ4_POPTR, B9MUP3_POPTR, B9MVD9_POPTR, B9MZU8_POPTR
